A KEGG organism pathway
Organism: Chanodichthys erythropterus (predatory carp) (Eukaryotes > Animals > Fishes > Cypriniformes)
Projected from a reference pathway through KEGG orthologs, so not all of it need apply to this organism.

## Reactions
  (1R,2S)-Naphthalene 1,2-oxide => (1R)-Hydroxy-(2R)-glutathionyl-1,2-dihydronaphthalene. (1R,2S)-Naphthalene 1,2-oxide + Glutathione <=> (1R)-Hydroxy-(2R)-glutathionyl-1,2-dihydronaphthalene (R07002, EC 2.5.1.18). Catalysed by glutathione S-transferase: gstt1b (137012528), mgst3a (137018608), gsto1 (137020065), 137020212, 137020213, 137020214, mgst3b (137020462), gsto2 (137020556), mgst2 (137022066), mgst1.1 (137024367), mgst1.2 (137024368), gstt1a (137026400), 137026482, 137026492, 137026496, 137034250, 137034950, 137034951, gstr (137037381), 137037382; glutathione S-transferase kappa 1: gstk1 (137026890), 137026897; glutathione S-transferase P: 137018911, 137018918.
  (1R,2S)-Naphthalene 1,2-oxide => 1,2-Dihydronaphthalene-1,2-diol. (1R,2S)-Naphthalene 1,2-oxide + H2O <=> 1,2-Dihydronaphthalene-1,2-diol (R07013, EC 3.3.2.9). Catalysed by microsomal epoxide hydrolase: ephx1 (137018484), ephx5 (137020696).
  1,2-Dihydronaphthalene-1,2-diol => Naphthalene-1,2-diol. 1,2-Dihydronaphthalene-1,2-diol + NADP+ <=> Naphthalene-1,2-diol + NADPH + H+ (R07015, EC 1.3.1.20). Catalysed by dihydrodiol dehydrogenase / D-xylose 1-dehydrogenase (NADP): dhdh.1 (137022985), dhdh.2 (137023492).
  (1S,2R)-Naphthalene 1,2-oxide => (1R)-Glutathionyl-(2R)-hydroxy-1,2-dihydronaphthalene. (1S,2R)-Naphthalene 1,2-oxide + Glutathione <=> (1R)-Glutathionyl-(2R)-hydroxy-1,2-dihydronaphthalene (R07003, EC 2.5.1.18). Catalysed by glutathione S-transferase: gstt1b, mgst3a, gsto1, 137020212, 137020213, 137020214, mgst3b, gsto2, mgst2, mgst1.1, mgst1.2, gstt1a, 137026482, 137026492, 137026496, 137034250, 137034950, 137034951, gstr, 137037382; glutathione S-transferase kappa 1: gstk1, 137026897; glutathione S-transferase P: 137018911, 137018918.
  (1S,2R)-Naphthalene 1,2-oxide => (1S)-Hydroxy-(2S)-glutathionyl-1,2-dihydronaphthalene. (1S,2R)-Naphthalene 1,2-oxide + Glutathione <=> (1S)-Hydroxy-(2S)-glutathionyl-1,2-dihydronaphthalene (R07004, EC 2.5.1.18). Catalysed by glutathione S-transferase: gstt1b, mgst3a, gsto1, 137020212, 137020213, 137020214, mgst3b, gsto2, mgst2, mgst1.1, mgst1.2, gstt1a, 137026482, 137026492, 137026496, 137034250, 137034950, 137034951, gstr, 137037382; glutathione S-transferase kappa 1: gstk1, 137026897; glutathione S-transferase P: 137018911, 137018918.
  (1S,2R)-Naphthalene 1,2-oxide => 1,2-Dihydronaphthalene-1,2-diol. (1S,2R)-Naphthalene 1,2-oxide + H2O <=> 1,2-Dihydronaphthalene-1,2-diol (R07014, EC 3.3.2.9). Catalysed by microsomal epoxide hydrolase: ephx1, ephx5.
  1-Nitronaphthalene-7,8-oxide => 1-Nitro-7-hydroxy-8-glutathionyl-7,8-dihydronaphthalene. 1-Nitronaphthalene-7,8-oxide + Glutathione <=> 1-Nitro-7-hydroxy-8-glutathionyl-7,8-dihydronaphthalene (R07023, EC 2.5.1.18). Catalysed by glutathione S-transferase: gstt1b, mgst3a, gsto1, 137020212, 137020213, 137020214, mgst3b, gsto2, mgst2, mgst1.1, mgst1.2, gstt1a, 137026482, 137026492, 137026496, 137034250, 137034950, 137034951, gstr, 137037382; glutathione S-transferase kappa 1: gstk1, 137026897; glutathione S-transferase P: 137018911, 137018918.
  1-Nitronaphthalene-7,8-oxide => 1-Nitro-7-glutathionyl-8-hydroxy-7,8-dihydronaphthalene. 1-Nitronaphthalene-7,8-oxide + Glutathione <=> 1-Nitro-7-glutathionyl-8-hydroxy-7,8-dihydronaphthalene (R07024, EC 2.5.1.18). Catalysed by glutathione S-transferase: gstt1b, mgst3a, gsto1, 137020212, 137020213, 137020214, mgst3b, gsto2, mgst2, mgst1.1, mgst1.2, gstt1a, 137026482, 137026492, 137026496, 137034250, 137034950, 137034951, gstr, 137037382; glutathione S-transferase kappa 1: gstk1, 137026897; glutathione S-transferase P: 137018911, 137018918.
  1-Nitronaphthalene-5,6-oxide => 1-Nitro-5-hydroxy-6-glutathionyl-5,6-dihydronaphthalene. 1-Nitronaphthalene-5,6-oxide + Glutathione <=> 1-Nitro-5-hydroxy-6-glutathionyl-5,6-dihydronaphthalene (R07025, EC 2.5.1.18). Catalysed by glutathione S-transferase: gstt1b, mgst3a, gsto1, 137020212, 137020213, 137020214, mgst3b, gsto2, mgst2, mgst1.1, mgst1.2, gstt1a, 137026482, 137026492, 137026496, 137034250, 137034950, 137034951, gstr, 137037382; glutathione S-transferase kappa 1: gstk1, 137026897; glutathione S-transferase P: 137018911, 137018918.
  1-Nitronaphthalene-5,6-oxide => 1-Nitro-5-glutathionyl-6-hydroxy-5,6-dihydronaphthalene. 1-Nitronaphthalene-5,6-oxide + Glutathione <=> 1-Nitro-5-glutathionyl-6-hydroxy-5,6-dihydronaphthalene (R07026, EC 2.5.1.18). Catalysed by glutathione S-transferase: gstt1b, mgst3a, gsto1, 137020212, 137020213, 137020214, mgst3b, gsto2, mgst2, mgst1.1, mgst1.2, gstt1a, 137026482, 137026492, 137026496, 137034250, 137034950, 137034951, gstr, 137037382; glutathione S-transferase kappa 1: gstk1, 137026897; glutathione S-transferase P: 137018911, 137018918.
  1-Nitronaphthalene-5,6-oxide => 1-Nitro-5,6-dihydroxy-dihydronaphthalene. 1-Nitronaphthalene-5,6-oxide + H2O <=> 1-Nitro-5,6-dihydroxy-dihydronaphthalene (R07027, EC 3.3.2.9). Catalysed by microsomal epoxide hydrolase: ephx1, ephx5.
  Bromobenzene-3,4-oxide => 3,4-Dihydro-3-hydroxy-4-S-glutathionyl bromobenzene. Bromobenzene-3,4-oxide + Glutathione <=> 3,4-Dihydro-3-hydroxy-4-S-glutathionyl bromobenzene (R07069, EC 2.5.1.18). Catalysed by glutathione S-transferase: gstt1b, mgst3a, gsto1, 137020212, 137020213, 137020214, mgst3b, gsto2, mgst2, mgst1.1, mgst1.2, gstt1a, 137026482, 137026492, 137026496, 137034250, 137034950, 137034951, gstr, 137037382; glutathione S-transferase kappa 1: gstk1, 137026897; glutathione S-transferase P: 137018911, 137018918.
  Bromobenzene-3,4-oxide => Bromobenzene-3,4-dihydrodiol. Bromobenzene-3,4-oxide + H2O <=> Bromobenzene-3,4-dihydrodiol (R07071, EC 3.3.2.9). Catalysed by microsomal epoxide hydrolase: ephx1, ephx5.
  Bromobenzene-2,3-oxide => 2,3-Dihydro-2-S-glutathionyl-3-hydroxy bromobenzene. Bromobenzene-2,3-oxide + Glutathione <=> 2,3-Dihydro-2-S-glutathionyl-3-hydroxy bromobenzene (R07070, EC 2.5.1.18). Catalysed by glutathione S-transferase: gstt1b, mgst3a, gsto1, 137020212, 137020213, 137020214, mgst3b, gsto2, mgst2, mgst1.1, mgst1.2, gstt1a, 137026482, 137026492, 137026496, 137034250, 137034950, 137034951, gstr, 137037382; glutathione S-transferase kappa 1: gstk1, 137026897; glutathione S-transferase P: 137018911, 137018918.
  Bromobenzene-2,3-oxide => Bromobenzene-2,3-dihydrodiol. Bromobenzene-2,3-oxide + H2O <=> Bromobenzene-2,3-dihydrodiol (R07072, EC 3.3.2.9). Catalysed by microsomal epoxide hydrolase: ephx1, ephx5.
  Benzo[a]pyrene => Benzo[a]pyrene-4,5-oxide + Benzo[a]pyrene-9,10-oxide + Benzo[a]pyrene-7,8-oxide. Benzo[a]pyrene + NADPH + Oxygen + H+ <=> Benzo[a]pyrene-9,10-oxide + NADP+ + H2O (R07079, EC 1.14.14.1). Catalysed by cytochrome P450 family 1 subfamily B1: cyp1b1 (137020866).
  Benzo[a]pyrene-7,8-oxide => Benzo[a]pyrene-7,8-dihydrodiol. Benzo[a]pyrene-7,8-oxide + H2O <=> Benzo[a]pyrene-7,8-dihydrodiol (R07082, EC 3.3.2.9). Catalysed by microsomal epoxide hydrolase: ephx1, ephx5.
  Benzo[a]pyrene-7,8-dihydrodiol => 7,8-Dihydro-7-hydroxy-8-S-glutathionyl-benzo[a]pyrene. Benzo[a]pyrene-7,8-dihydrodiol + Glutathione <=> 7,8-Dihydro-7-hydroxy-8-S-glutathionyl-benzo[a]pyrene + H2O (R07084, EC 2.5.1.18). Catalysed by glutathione S-transferase: gstt1b, mgst3a, gsto1, 137020212, 137020213, 137020214, mgst3b, gsto2, mgst2, mgst1.1, mgst1.2, gstt1a, 137026482, 137026492, 137026496, 137034250, 137034950, 137034951, gstr, 137037382; glutathione S-transferase kappa 1: gstk1, 137026897; glutathione S-transferase P: 137018911, 137018918.
  Benzo[a]pyrene-7,8-dihydrodiol => Benzo[a]pyrene-7,8-dihydrodiol-9,10-oxide. Benzo[a]pyrene-7,8-dihydrodiol + NADPH + Oxygen + H+ <=> Benzo[a]pyrene-7,8-dihydrodiol-9,10-oxide + NADP+ + H2O (R07085, EC 1.14.14.1). Catalysed by cytochrome P450 family 1 subfamily B1: cyp1b1.
  9-Hydroxybenzo[a]pyrene => 9-Hydroxybenzo[a]pyrene-4,5-oxide. 9-Hydroxybenzo[a]pyrene + NADPH + Oxygen + H+ <=> 9-Hydroxybenzo[a]pyrene-4,5-oxide + NADP+ + H2O (R07087, EC 1.14.14.1). Catalysed by cytochrome P450 family 1 subfamily B1: cyp1b1.
  Benzo[a]pyrene-4,5-oxide => 4,5-Dihydro-4-hydroxy-5-S-glutathionyl-benzo[a]pyrene. Benzo[a]pyrene-4,5-oxide + Glutathione <=> 4,5-Dihydro-4-hydroxy-5-S-glutathionyl-benzo[a]pyrene (R07083, EC 2.5.1.18). Catalysed by glutathione S-transferase: gstt1b, mgst3a, gsto1, 137020212, 137020213, 137020214, mgst3b, gsto2, mgst2, mgst1.1, mgst1.2, gstt1a, 137026482, 137026492, 137026496, 137034250, 137034950, 137034951, gstr, 137037382; glutathione S-transferase kappa 1: gstk1, 137026897; glutathione S-transferase P: 137018911, 137018918.
  Benzo[a]pyrene => Benzo[a]pyrene-4,5-oxide + Benzo[a]pyrene-9,10-oxide + Benzo[a]pyrene-7,8-oxide. Benzo[a]pyrene + NADPH + Oxygen + H+ <=> Benzo[a]pyrene-7,8-oxide + NADP+ + H2O (R07080, EC 1.14.14.1). Catalysed by cytochrome P450 family 1 subfamily B1: cyp1b1.
  Benzo[a]pyrene => Benzo[a]pyrene-4,5-oxide + Benzo[a]pyrene-9,10-oxide + Benzo[a]pyrene-7,8-oxide. Benzo[a]pyrene + NADPH + Oxygen + H+ <=> Benzo[a]pyrene-4,5-oxide + NADP+ + H2O (R07081, EC 1.14.14.1). Catalysed by cytochrome P450 family 1 subfamily B1: cyp1b1.
  2,2-Dichloroacetaldehyde => S-(2,2-Dichloro-1-hydroxy)ethyl glutathione. 2,2-Dichloroacetaldehyde + Glutathione <=> S-(2,2-Dichloro-1-hydroxy)ethyl glutathione (R07091, EC 2.5.1.18). Catalysed by glutathione S-transferase: gstt1b, mgst3a, gsto1, 137020212, 137020213, 137020214, mgst3b, gsto2, mgst2, mgst1.1, mgst1.2, gstt1a, 137026482, 137026492, 137026496, 137034250, 137034950, 137034951, gstr, 137037382; glutathione S-transferase kappa 1: gstk1, 137026897; glutathione S-transferase P: 137018911, 137018918.
  1,1-Dichloroethylene epoxide => 2-(S-Glutathionyl)acetyl chloride. 1,1-Dichloroethylene epoxide + Glutathione <=> 2-(S-Glutathionyl)acetyl chloride + Hydrochloric acid (R07092, EC 2.5.1.18). Catalysed by glutathione S-transferase: gstt1b, mgst3a, gsto1, 137020212, 137020213, 137020214, mgst3b, gsto2, mgst2, mgst1.1, mgst1.2, gstt1a, 137026482, 137026492, 137026496, 137034250, 137034950, 137034951, gstr, 137037382; glutathione S-transferase kappa 1: gstk1, 137026897; glutathione S-transferase P: 137018911, 137018918.
  2-(S-Glutathionyl)acetyl chloride => 2-(S-Glutathionyl)acetyl glutathione. 2-(S-Glutathionyl)acetyl chloride + Glutathione <=> 2-(S-Glutathionyl)acetyl glutathione + Hydrochloric acid (R07094, EC 2.5.1.18). Catalysed by glutathione S-transferase: gstt1b, mgst3a, gsto1, 137020212, 137020213, 137020214, mgst3b, gsto2, mgst2, mgst1.1, mgst1.2, gstt1a, 137026482, 137026492, 137026496, 137034250, 137034950, 137034951, gstr, 137037382; glutathione S-transferase kappa 1: gstk1, 137026897; glutathione S-transferase P: 137018911, 137018918.
  Chloroacetyl chloride => S-(2-Chloroacetyl)glutathione. Chloroacetyl chloride + Glutathione <=> S-(2-Chloroacetyl)glutathione + Hydrochloric acid (R07093, EC 2.5.1.18). Catalysed by glutathione S-transferase: gstt1b, mgst3a, gsto1, 137020212, 137020213, 137020214, mgst3b, gsto2, mgst2, mgst1.1, mgst1.2, gstt1a, 137026482, 137026492, 137026496, 137034250, 137034950, 137034951, gstr, 137037382; glutathione S-transferase kappa 1: gstk1, 137026897; glutathione S-transferase P: 137018911, 137018918.
  Chloral hydrate => Trichloroacetate. Chloral hydrate + NAD+ <=> Trichloroacetate + NADH + H+ (R07104, EC 1.2.1.5). Catalysed by aldehyde dehydrogenase (NAD(P)+): aldh3b1 (137017678), aldh3b4 (137034958).
  Chloral hydrate => Trichloroethanol. Chloral hydrate + NADH + H+ <=> Trichloroethanol + NAD+ + H2O (R07105, EC 1.1.1.1). Catalysed by S-(hydroxymethyl)glutathione dehydrogenase / alcohol dehydrogenase: adh5l (137014965), zgc:77938 (137015033), adh5 (137017130), adh8b (137020355), 137020356.
  Trichloroethanol <=> Trichloroethanol glucuronide. Trichloroethanol + UDP-glucuronate <=> Trichloroethanol glucuronide + UDP (R07106, EC 2.4.1.17). Catalysed by glucuronosyltransferase: 137014788, 137015247, 137015248, 137015315, ugt5a1 (137015317), 137021485, 137021488, 137021489, ugt5f1 (137023485), ugt5e1 (137026913), ugt5g2 (137028369), ugt5d1 (137029675), 137033108, 137033617, 137033827, 137033828, 137034124, 137035083, 137035575, 137035590, 137036249.
  Trichloroethene => S-(1,2-Dichlorovinyl)glutathione. Trichloroethene + Glutathione <=> S-(1,2-Dichlorovinyl)glutathione + Hydrochloric acid (R07100, EC 2.5.1.18). Catalysed by glutathione S-transferase: gstt1b, mgst3a, gsto1, 137020212, 137020213, 137020214, mgst3b, gsto2, mgst2, mgst1.1, mgst1.2, gstt1a, 137026482, 137026492, 137026496, 137034250, 137034950, 137034951, gstr, 137037382; glutathione S-transferase kappa 1: gstk1, 137026897; glutathione S-transferase P: 137018911, 137018918.
  2-Bromoacetaldehyde => S-(Formylmethyl)glutathione. 2-Bromoacetaldehyde + Glutathione <=> S-(Formylmethyl)glutathione + Hydrobromic acid (R07116, EC 2.5.1.18). Catalysed by glutathione S-transferase: gstt1b, mgst3a, gsto1, 137020212, 137020213, 137020214, mgst3b, gsto2, mgst2, mgst1.1, mgst1.2, gstt1a, 137026482, 137026492, 137026496, 137034250, 137034950, 137034951, gstr, 137037382; glutathione S-transferase kappa 1: gstk1, 137026897; glutathione S-transferase P: 137018911, 137018918.
  1,2-Dibromoethane => Glutathione episulfonium ion. 1,2-Dibromoethane + Glutathione + H+ <=> Glutathione episulfonium ion + 2 Hydrobromic acid (R07113, EC 2.5.1.18). Catalysed by glutathione S-transferase: gstt1b, mgst3a, gsto1, 137020212, 137020213, 137020214, mgst3b, gsto2, mgst2, mgst1.1, mgst1.2, gstt1a, 137026482, 137026492, 137026496, 137034250, 137034950, 137034951, gstr, 137037382; glutathione S-transferase kappa 1: gstk1, 137026897; glutathione S-transferase P: 137018911, 137018918.
  Aflatoxin B1-exo-8,9-epoxide => Aflatoxin B1exo-8,9-epoxide-GSH. Aflatoxin B1-exo-8,9-epoxide + Glutathione <=> Aflatoxin B1exo-8,9-epoxide-GSH (R09409, EC 2.5.1.18). Catalysed by glutathione S-transferase: gstt1b, mgst3a, gsto1, 137020212, 137020213, 137020214, mgst3b, gsto2, mgst2, mgst1.1, mgst1.2, gstt1a, 137026482, 137026492, 137026496, 137034250, 137034950, 137034951, gstr, 137037382; glutathione S-transferase kappa 1: gstk1, 137026897; glutathione S-transferase P: 137018911, 137018918.
  Aflatoxin B1-exo-8,9-epoxide => Aflatoxin B1 diol. Aflatoxin B1-exo-8,9-epoxide + H2O <=> Aflatoxin B1 diol (R09410, EC 3.3.2.9). Catalysed by microsomal epoxide hydrolase: ephx1, ephx5.
  Aflatoxin B1 dialdehyde <=> 1,2,3,4-Tetrahydro-alpha,7-dihydroxy-beta-(hydroxymethyl)-9-methoxy-3,4-dioxocyclopenta[c][1]benzopyran-6-propanal (R09412). Catalysed by aflatoxin B1 aldehyde reductase: 137020949.
  1,2,3,4-Tetrahydro-alpha,7-dihydroxy-beta-(hydroxymethyl)-9-methoxy-3,4-dioxocyclopenta[c][1]benzopyran-6-propanal <=> 6-[2,3-Dihydroxy-1-(hydroxymethyl)propyl]-1,2-dihydro-7-hydroxy-9-methoxy-cyclopenta[c][1]benzopyran-3,4-dione (R09414). Catalysed by aflatoxin B1 aldehyde reductase: 137020949.
  Aflatoxin B1 dialdehyde <=> alpha-(1,2-Dihydroxyethyl)-1,2,3,4-tetrahydro-7-hydroxy-9-methoxy-3,4-dioxocyclopenta[c][1]benzopyran-6-acetaldehyde (R09413). Catalysed by aflatoxin B1 aldehyde reductase: 137020949.
  alpha-(1,2-Dihydroxyethyl)-1,2,3,4-tetrahydro-7-hydroxy-9-methoxy-3,4-dioxocyclopenta[c][1]benzopyran-6-acetaldehyde <=> 6-[2,3-Dihydroxy-1-(hydroxymethyl)propyl]-1,2-dihydro-7-hydroxy-9-methoxy-cyclopenta[c][1]benzopyran-3,4-dione (R09415). Catalysed by aflatoxin B1 aldehyde reductase: 137020949.
  7,12-Dimethylbenz[a]anthracene => 1a,11b-Dihydro-4,9-dimethylbenz[a]anthra[3,4-b]oxirene. 7,12-Dimethylbenz[a]anthracene + Oxygen + NADPH + H+ <=> 1a,11b-Dihydro-4,9-dimethylbenz[a]anthra[3,4-b]oxirene + H2O + NADP+ (R09416, EC 1.14.14.1). Catalysed by cytochrome P450 family 1 subfamily B1: cyp1b1.
  1a,11b-Dihydro-4,9-dimethylbenz[a]anthra[3,4-b]oxirene => trans-3,4-Dihydro-3,4-dihydroxy-7,12-dimethylbenz[a]anthracene. 1a,11b-Dihydro-4,9-dimethylbenz[a]anthra[3,4-b]oxirene + H2O <=> trans-3,4-Dihydro-3,4-dihydroxy-7,12-dimethylbenz[a]anthracene (R09417, EC 3.3.2.9). Catalysed by microsomal epoxide hydrolase: ephx1, ephx5.
  trans-3,4-Dihydro-3,4-dihydroxy-7,12-dimethylbenz[a]anthracene => (1aalpha,2beta,3alpha,11calpha)-1a,2,3,11c-Tetrahydro-6,11-dimethylbenzo[6,7]phenanthro[3,4-b]oxirene-2,3-diol. trans-3,4-Dihydro-3,4-dihydroxy-7,12-dimethylbenz[a]anthracene + Oxygen + NADPH + H+ <=> (1aalpha,2beta,3alpha,11calpha)-1a,2,3,11c-Tetrahydro-6,11-dimethylbenzo[6,7]phenanthro[3,4-b]oxirene-2,3-diol + H2O + NADP+ (R09418, EC 1.14.14.1). Catalysed by cytochrome P450 family 1 subfamily B1: cyp1b1.
  4-(N-Nitrosomethylamino)-1-(3-pyridyl)-1-butanone => 4-(Methylnitrosamino)-1-(3-pyridyl)-1-butanol. 4-(N-Nitrosomethylamino)-1-(3-pyridyl)-1-butanone + NADPH + H+ <=> 4-(Methylnitrosamino)-1-(3-pyridyl)-1-butanol + NADP+ (R09420, EC 1.1.1.146, 1.1.1.184). Catalysed by carbonyl reductase 1: cbr1l (137012352), cbr1 (137031706); corticosteroid 11-beta-dehydrogenase isozyme 1: hsd11b1lb (137003212), hsd11b1la (137029147).
  Links 4-(Methylnitrosamino)-1-(3-pyridyl)-1-butanol and 4-(Methylnitrosamino)-1-(3-pyridyl)-1-butanol glucuronide. 4-(Methylnitrosamino)-1-(3-pyridyl)-1-butanol + UDP-glucuronate <=> 4-(Methylnitrosamino)-1-(3-pyridyl)-1-butanol glucuronide + UDP (R09426, EC 2.4.1.17). Catalysed by glucuronosyltransferase: 137014788, 137015247, 137015248, 137015315, ugt5a1, 137021485, 137021488, 137021489, ugt5f1, ugt5e1, ugt5g2, ugt5d1, 137033108, 137033617, 137033827, 137033828, 137034124, 137035083, 137035575, 137035590, 137036249.
  Links 4-(Methylnitrosamino)-1-(3-pyridyl)-1-butanol and NNAL-N-glucuronide. 4-(Methylnitrosamino)-1-(3-pyridyl)-1-butanol + UDP-glucuronate <=> NNAL-N-glucuronide + UDP (R09427, EC 2.4.1.17). Catalysed by glucuronosyltransferase: 137014788, 137015247, 137015248, 137015315, ugt5a1, 137021485, 137021488, 137021489, ugt5f1, ugt5e1, ugt5g2, ugt5d1, 137033108, 137033617, 137033827, 137033828, 137034124, 137035083, 137035575, 137035590, 137036249.
  7,12-Dimethylbenz[a]anthracene => 7,12-Dimethylbenz[a]anthracene 5,6-oxide. 7,12-Dimethylbenz[a]anthracene + Oxygen + NADPH + H+ <=> 7,12-Dimethylbenz[a]anthracene 5,6-oxide + H2O + NADP+ (R09442, EC 1.14.14.1). Catalysed by cytochrome P450 family 1 subfamily B1: cyp1b1.
  7,12-Dimethylbenz[a]anthracene 5,6-oxide => trans-5,6-Dihydro-5,6-dihydroxy-7,12-dimethylbenz[a]anthracene. 7,12-Dimethylbenz[a]anthracene 5,6-oxide + H2O <=> trans-5,6-Dihydro-5,6-dihydroxy-7,12-dimethylbenz[a]anthracene (R09443, EC 3.3.2.9). Catalysed by microsomal epoxide hydrolase: ephx1, ephx5.

This pathway is Metabolism of xenobiotics by cytochrome P450 - Chanodichthys erythropterus (predatory carp).
KEGG pathway cery00980
Class: Metabolism > Xenobiotics biodegradation and metabolism
